One subsystem of EMBL GEMs Chloroflexus islandicus isl 2, a genome-scale metabolic model of Chloroflexus islandicus isl 2: 6 reactions and 2 genes.
The model file names no subsystems; reactions are grouped by the subsystem or pathway that their identifiers have in BiGG, VMH, KEGG or MetaCyc, so a group may be only a fragment of its pathway.

1. Mevalonate kinase  atp, EC 2.7.1.36
   ATP + R Mevalonate → ADP + H+ + R 5 Phosphomevalonate  (cytosol)
   Genes: WP_066783924.1

2. Phosphomevalonate kinase, EC 2.7.4.2
   ATP + R 5 Phosphomevalonate → ADP + R 5 Diphosphomevalonate  (cytosol)

3. Diphosphomevalonate decarboxylase, EC 4.1.1.33
   ATP + R 5 Diphosphomevalonate → ADP + CO2 + Isopentenyl diphosphate + Phosphate  (cytosol)
   Genes: WP_066788934.1

4. Mevalonate kinase  ctp, EC 2.7.1.36
   CTP + R Mevalonate → CDP + H+ + R 5 Phosphomevalonate  (cytosol)
   Genes: WP_066783924.1

5. Mevalonate kinase  gtp, EC 2.7.1.36
   GTP + R Mevalonate → GDP + H+ + R 5 Phosphomevalonate  (cytosol)
   Genes: WP_066783924.1

6. Mevalonate kinase  utp, EC 2.7.1.36
   UTP + R Mevalonate → H+ + UDP + R 5 Phosphomevalonate  (cytosol)
   Genes: WP_066783924.1

Genes: WP_066788934.1, WP_066783924.1

Subsystem: Sterol Biosynthesis